Chorismate biosynthesis in Methanobrevibacter olleyae

Class: Metabolic intermediate biosynthesis. Proteins placed by automatic annotation (unreviewed entries).

Sub-pathway: chorismate from D-erythrose 4-phosphate and phosphoenolpyruvate
Step 3 of 7: 3-dehydroquinate dehydratase (EC 4.2.1.10). Genes: aroD (YLM1_0778, A0A126R127)
  3-dehydroquinate = 3-dehydroshikimate + H2O [RHEA:21096]
Step 4 of 7: shikimate dehydrogenase (NADP(+)) (EC 1.1.1.25). Genes: aroE (YLM1_0657, A0A126QZG7)
  shikimate + NADP(+) = 3-dehydroshikimate + NADPH + H(+) [RHEA:17737]
Step 5 of 7: shikimate kinase (EC 2.7.1.71). Genes: aroK (YLM1_1144, A0A126R082)
  shikimate + ATP = 3-phosphoshikimate + ADP + H(+) [RHEA:13121]
Step 6 of 7: 3-phosphoshikimate 1-carboxyvinyltransferase (EC 2.5.1.19). Genes: aroA (YLM1_1066, A0A126QZT0)
  3-phosphoshikimate + phosphoenolpyruvate = 5-O-(1-carboxyvinyl)-3-phosphoshikimate + phosphate [RHEA:21256]
Step 7 of 7: chorismate synthase (EC 4.2.3.5). Genes: aroC (YLM1_1047, A0A126R0L7)
  5-O-(1-carboxyvinyl)-3-phosphoshikimate = chorismate + phosphate [RHEA:21020]
